L-tryptophan degradation via kynurenine pathway in Nocardioides szechwanensis

Class: Amino-acid degradation. Proteins placed by automatic annotation (unreviewed entries).

Sub-pathway: L-kynurenine from L-tryptophan
Step 1 of 2: tryptophan 2,3-dioxygenase (EC 1.13.11.11). Genes: kynA (SAMN05192576_2069, A0A1H0AKI7)
  L-tryptophan + O2 = N-formyl-L-kynurenine [RHEA:24536]
